# Arginine and proline metabolism - Saccharolobus sp. A20
KEGG pathway sula00330
Organism: Saccharolobus sp. A20 (Prokaryotes > Archaea > Thermoproteota > Saccharolobus)
Derived from the reference map by orthology, which does not show that the pathway is active here.
Class: Metabolism > Amino acid metabolism

Polyamine biosynthesis, arginine => agmatine => putrescine => spermidine (module M00133, partly present):
1) L-Arginine => Agmatine. Reaction R00566. No gene is listed for this step.
2) Agmatine => Putrescine. Agmatine + H2O <=> Putrescine + Urea (R01157, EC 3.5.3.11). Catalysed by agmatinase: BFU36_03600.
3) New starting compound: S-Adenosyl-L-methionine => S-Adenosylmethioninamine. S-Adenosyl-L-methionine + H+ <=> S-Adenosylmethioninamine + CO2 (R00178, EC 4.1.1.50). Catalysed by S-adenosylmethionine decarboxylase: BFU36_03090, BFU36_04395.
4) S-Adenosylmethioninamine + Putrescine => Spermidine. S-Adenosylmethioninamine + Putrescine <=> 5'-Methylthioadenosine + Spermidine (R01920, EC 2.5.1.16). Catalysed by spermidine synthase: BFU36_02120.

Further reactions:
- (S)-1-Pyrroline-5-carboxylate <=> L-Proline. L-Proline + NADP+ <=> (S)-1-Pyrroline-5-carboxylate + NADPH + H+ (R01251, EC 1.5.1.2). Catalysed by pyrroline-5-carboxylate reductase: BFU36_12160.
- (S)-1-Pyrroline-5-carboxylate <=> L-Proline. L-Proline + NAD+ <=> (S)-1-Pyrroline-5-carboxylate + NADH + H+ (R01248, EC 1.5.1.2). Catalysed by pyrroline-5-carboxylate reductase: BFU36_12160.
- L-Glutamate 5-semialdehyde => L-Glutamate. L-Glutamate 5-semialdehyde + NADP+ + H2O <=> L-Glutamate + NADPH + H+ (R13148, EC 1.2.1.88). Catalysed by 1-pyrroline-5-carboxylate dehydrogenase: BFU36_10905.
- 4-Guanidinobutanamide => 4-Guanidinobutanoate. 4-Guanidinobutanamide + H2O <=> 4-Guanidinobutanoate + Ammonia (R03180, EC 3.5.1.4). Catalysed by amidase: BFU36_07175.
- 4-Guanidinobutanoate <=> 4-Aminobutanoate. 4-Guanidinobutanoate + H2O <=> 4-Aminobutanoate + Urea (R01990, EC 3.5.3.7). Catalysed by guanidinobutyrase: BFU36_08620.
- Creatinine <=> Creatine. Creatinine + H2O <=> Creatine (R01884, EC 3.5.2.10). Catalysed by creatinine amidohydrolase: BFU36_08145.
- Creatinine => N-Methylhydantoin. Creatinine + H2O <=> N-Methylhydantoin + Ammonia (R02922, EC 3.5.4.21). Catalysed by cytosine/creatinine deaminase: BFU36_06500.
- N-Methylhydantoin <=> N-Carbamoylsarcosine. ATP + N-Methylhydantoin + 2 H2O <=> ADP + Orthophosphate + N-Carbamoylsarcosine (R03187, EC 3.5.2.14). Catalysed by N-methylhydantoinase A: BFU36_06925, BFU36_12855; N-methylhydantoinase B: BFU36_06920, BFU36_12850.
- L-Glutamate 5-semialdehyde => L-Glutamate. L-Glutamate 5-semialdehyde + NAD+ + H2O <=> L-Glutamate + NADH + H+ (R00245, EC 1.2.1.88). Catalysed by 1-pyrroline-5-carboxylate dehydrogenase: BFU36_10905.
- (S)-1-Pyrroline-5-carboxylate => L-Glutamate. (S)-1-Pyrroline-5-carboxylate + NAD+ + 2 H2O <=> L-Glutamate + NADH + H+ (R00707, EC 1.2.1.88). Catalysed by 1-pyrroline-5-carboxylate dehydrogenase: BFU36_10905.
- L-1-Pyrroline-3-hydroxy-5-carboxylate => Hydroxyproline. Hydroxyproline + NAD+ <=> L-1-Pyrroline-3-hydroxy-5-carboxylate + NADH + H+ (R03291, EC 1.5.1.2). Catalysed by pyrroline-5-carboxylate reductase: BFU36_12160.
- L-1-Pyrroline-3-hydroxy-5-carboxylate => Hydroxyproline. Hydroxyproline + NADP+ <=> L-1-Pyrroline-3-hydroxy-5-carboxylate + NADPH + H+ (R03293, EC 1.5.1.2). Catalysed by pyrroline-5-carboxylate reductase: BFU36_12160.
- L-4-Hydroxyglutamate semialdehyde => L-erythro-4-Hydroxyglutamate. L-erythro-4-Hydroxyglutamate + NADH + H+ <=> L-4-Hydroxyglutamate semialdehyde + NAD+ + H2O (R05051, EC 1.2.1.88). Catalysed by 1-pyrroline-5-carboxylate dehydrogenase: BFU36_10905.
- L-erythro-4-Hydroxyglutamate => (4R)-4-Hydroxy-2-oxoglutarate. L-erythro-4-Hydroxyglutamate + 2-Oxoglutarate <=> (4R)-4-Hydroxy-2-oxoglutarate + L-Glutamate (R05052, EC 2.6.1.1). Catalysed by aspartate aminotransferase: BFU36_01935.
- L-1-Pyrroline-3-hydroxy-5-carboxylate => L-erythro-4-Hydroxyglutamate. L-1-Pyrroline-3-hydroxy-5-carboxylate + NAD+ + 2 H2O <=> L-erythro-4-Hydroxyglutamate + NADH + H+ (R04444, EC 1.2.1.88). Catalysed by 1-pyrroline-5-carboxylate dehydrogenase: BFU36_10905.
- L-1-Pyrroline-3-hydroxy-5-carboxylate => L-erythro-4-Hydroxyglutamate. L-1-Pyrroline-3-hydroxy-5-carboxylate + NADP+ + 2 H2O <=> L-erythro-4-Hydroxyglutamate + NADPH + H+ (R04445, EC 1.2.1.88). Catalysed by 1-pyrroline-5-carboxylate dehydrogenase: BFU36_10905.
